Reactions with no subsystem in Kluyveromyces lactis (part 10 of 17)
Subsystem of ecModel_batch (Yeast-Species-GEMs, ec_Kluyveromyces_lactis_GEM), a genome-scale metabolic model of Kluyveromyces lactis. It holds 3409 reactions and 647 genes.

- 1-phosphatidyl-1D-myo-inositol 3-phosphate (1-18:1, 2-16:1) [vacuolar membrane] -> 1-phosphatidyl-1D-myo-inositol 3-phosphate (1-18:1, 2-16:1) [Golgi membrane]. 1-phosphatidyl-1D-myo-inositol 3-phosphate (1-18:1, 2-16:1) transport, vacuolar membrane-Golgi membrane, no gene assigned.
- 1-phosphatidyl-1D-myo-inositol 3-phosphate (1-18:1, 2-16:1) [Golgi membrane] -> 1-phosphatidyl-1D-myo-inositol 3-phosphate (1-18:1, 2-16:1) [vacuolar membrane]. 1-phosphatidyl-1D-myo-inositol 3-phosphate (1-18:1, 2-16:1) transport, vacuolar membrane-Golgi membrane (reversible), no gene assigned.
- H2O + 1-phosphatidyl-1D-myo-inositol 3,5-bisphosphate (1-16:0, 2-18:1) -> phosphate + 1-phosphatidyl-1D-myo-inositol 3-phosphate (1-16:0, 2-18:1) in the vacuolar membrane. PI 3,5-P2 phosphatase (1-16:0, 2-18:1), vacuolar membrane (EC 3.1.3.-), encoded by VAC14 and FIG4.
- 1-phosphatidyl-1D-myo-inositol 3-phosphate (1-16:0, 2-18:1) [vacuolar membrane] -> 1-phosphatidyl-1D-myo-inositol 3-phosphate (1-16:0, 2-18:1) [endoplasmic reticulum membrane]. 1-phosphatidyl-1D-myo-inositol 3-phosphate (1-16:0, 2-18:1) transport, vacuolar membrane-ER membrane, no gene assigned.
- 1-phosphatidyl-1D-myo-inositol 3-phosphate (1-16:0, 2-18:1) [endoplasmic reticulum membrane] -> 1-phosphatidyl-1D-myo-inositol 3-phosphate (1-16:0, 2-18:1) [vacuolar membrane]. 1-phosphatidyl-1D-myo-inositol 3-phosphate (1-16:0, 2-18:1) transport, vacuolar membrane-ER membrane (reversible), no gene assigned.
- 1-phosphatidyl-1D-myo-inositol 3-phosphate (1-16:0, 2-18:1) [vacuolar membrane] -> 1-phosphatidyl-1D-myo-inositol 3-phosphate (1-16:0, 2-18:1) [Golgi membrane]. 1-phosphatidyl-1D-myo-inositol 3-phosphate (1-16:0, 2-18:1) transport, vacuolar membrane-Golgi membrane, no gene assigned.
- 1-phosphatidyl-1D-myo-inositol 3-phosphate (1-16:0, 2-18:1) [Golgi membrane] -> 1-phosphatidyl-1D-myo-inositol 3-phosphate (1-16:0, 2-18:1) [vacuolar membrane]. 1-phosphatidyl-1D-myo-inositol 3-phosphate (1-16:0, 2-18:1) transport, vacuolar membrane-Golgi membrane (reversible), no gene assigned.
- H2O + 1-phosphatidyl-1D-myo-inositol 3,5-bisphosphate (1-16:1, 2-18:1) -> phosphate + 1-phosphatidyl-1D-myo-inositol 3-phosphate (1-16:1, 2-18:1) in the vacuolar membrane. PI 3,5-P2 phosphatase (1-16:1, 2-18:1), vacuolar membrane (EC 3.1.3.-), encoded by VAC14 and FIG4.
- 1-phosphatidyl-1D-myo-inositol 3-phosphate (1-16:1, 2-18:1) [vacuolar membrane] -> 1-phosphatidyl-1D-myo-inositol 3-phosphate (1-16:1, 2-18:1) [endoplasmic reticulum membrane]. 1-phosphatidyl-1D-myo-inositol 3-phosphate (1-16:1, 2-18:1) transport, vacuolar membrane-ER membrane, no gene assigned.
- 1-phosphatidyl-1D-myo-inositol 3-phosphate (1-16:1, 2-18:1) [endoplasmic reticulum membrane] -> 1-phosphatidyl-1D-myo-inositol 3-phosphate (1-16:1, 2-18:1) [vacuolar membrane]. 1-phosphatidyl-1D-myo-inositol 3-phosphate (1-16:1, 2-18:1) transport, vacuolar membrane-ER membrane (reversible), no gene assigned.
- 1-phosphatidyl-1D-myo-inositol 3-phosphate (1-16:1, 2-18:1) [vacuolar membrane] -> 1-phosphatidyl-1D-myo-inositol 3-phosphate (1-16:1, 2-18:1) [Golgi membrane]. 1-phosphatidyl-1D-myo-inositol 3-phosphate (1-16:1, 2-18:1) transport, vacuolar membrane-Golgi membrane, no gene assigned.
- 1-phosphatidyl-1D-myo-inositol 3-phosphate (1-16:1, 2-18:1) [Golgi membrane] -> 1-phosphatidyl-1D-myo-inositol 3-phosphate (1-16:1, 2-18:1) [vacuolar membrane]. 1-phosphatidyl-1D-myo-inositol 3-phosphate (1-16:1, 2-18:1) transport, vacuolar membrane-Golgi membrane (reversible), no gene assigned.
- H2O + 1-phosphatidyl-1D-myo-inositol 3,5-bisphosphate (1-18:0, 2-18:1) -> phosphate + 1-phosphatidyl-1D-myo-inositol 3-phosphate (1-18:0, 2-18:1) in the vacuolar membrane. PI 3,5-P2 phosphatase (1-18:0, 2-18:1), vacuolar membrane (EC 3.1.3.-), encoded by VAC14 and FIG4.
- 1-phosphatidyl-1D-myo-inositol 3-phosphate (1-18:0, 2-18:1) [vacuolar membrane] -> 1-phosphatidyl-1D-myo-inositol 3-phosphate (1-18:0, 2-18:1) [endoplasmic reticulum membrane]. 1-phosphatidyl-1D-myo-inositol 3-phosphate (1-18:0, 2-18:1) transport, vacuolar membrane-ER membrane, no gene assigned.
- 1-phosphatidyl-1D-myo-inositol 3-phosphate (1-18:0, 2-18:1) [endoplasmic reticulum membrane] -> 1-phosphatidyl-1D-myo-inositol 3-phosphate (1-18:0, 2-18:1) [vacuolar membrane]. 1-phosphatidyl-1D-myo-inositol 3-phosphate (1-18:0, 2-18:1) transport, vacuolar membrane-ER membrane (reversible), no gene assigned.
- 1-phosphatidyl-1D-myo-inositol 3-phosphate (1-18:0, 2-18:1) [vacuolar membrane] -> 1-phosphatidyl-1D-myo-inositol 3-phosphate (1-18:0, 2-18:1) [Golgi membrane]. 1-phosphatidyl-1D-myo-inositol 3-phosphate (1-18:0, 2-18:1) transport, vacuolar membrane-Golgi membrane, no gene assigned.
- 1-phosphatidyl-1D-myo-inositol 3-phosphate (1-18:0, 2-18:1) [Golgi membrane] -> 1-phosphatidyl-1D-myo-inositol 3-phosphate (1-18:0, 2-18:1) [vacuolar membrane]. 1-phosphatidyl-1D-myo-inositol 3-phosphate (1-18:0, 2-18:1) transport, vacuolar membrane-Golgi membrane (reversible), no gene assigned.
- H2O + 1-phosphatidyl-1D-myo-inositol 3,5-bisphosphate (1-18:1, 2-18:1) -> phosphate + 1-phosphatidyl-1D-myo-inositol 3-phosphate (1-18:1, 2-18:1) in the vacuolar membrane. PI 3,5-P2 phosphatase (1-18:1, 2-18:1), vacuolar membrane (EC 3.1.3.-), encoded by VAC14 and FIG4.
- 1-phosphatidyl-1D-myo-inositol 3-phosphate (1-18:1, 2-18:1) [vacuolar membrane] -> 1-phosphatidyl-1D-myo-inositol 3-phosphate (1-18:1, 2-18:1) [endoplasmic reticulum membrane]. 1-phosphatidyl-1D-myo-inositol 3-phosphate (1-18:1, 2-18:1) transport, vacuolar membrane-ER membrane, no gene assigned.
- 1-phosphatidyl-1D-myo-inositol 3-phosphate (1-18:1, 2-18:1) [endoplasmic reticulum membrane] -> 1-phosphatidyl-1D-myo-inositol 3-phosphate (1-18:1, 2-18:1) [vacuolar membrane]. 1-phosphatidyl-1D-myo-inositol 3-phosphate (1-18:1, 2-18:1) transport, vacuolar membrane-ER membrane (reversible), no gene assigned.
- 1-phosphatidyl-1D-myo-inositol 3-phosphate (1-18:1, 2-18:1) [vacuolar membrane] -> 1-phosphatidyl-1D-myo-inositol 3-phosphate (1-18:1, 2-18:1) [Golgi membrane]. 1-phosphatidyl-1D-myo-inositol 3-phosphate (1-18:1, 2-18:1) transport, vacuolar membrane-Golgi membrane, no gene assigned.
- 1-phosphatidyl-1D-myo-inositol 3-phosphate (1-18:1, 2-18:1) [Golgi membrane] -> 1-phosphatidyl-1D-myo-inositol 3-phosphate (1-18:1, 2-18:1) [vacuolar membrane]. 1-phosphatidyl-1D-myo-inositol 3-phosphate (1-18:1, 2-18:1) transport, vacuolar membrane-Golgi membrane (reversible), no gene assigned.
- H2O + 1,2-diacylglycerol 3-diphosphate (1-16:0, 2-16:1) -> phosphatidate (1-16:0, 2-16:1) + phosphate + H+ in the Golgi membrane. DGPP phosphatase (1-16:0, 2-16:1), Golgi membrane (EC 3.1.3.-, 3.1.3.4), encoded by LPP1.
- phosphatidate (1-16:0, 2-16:1) + ATP -> ADP + 1,2-diacylglycerol 3-diphosphate (1-16:0, 2-16:1) in the Golgi membrane. PA kinase (1-16:0, 2-16:1), Golgi membrane, no gene assigned.
- ADP + 1,2-diacylglycerol 3-diphosphate (1-16:0, 2-16:1) -> phosphatidate (1-16:0, 2-16:1) + ATP in the Golgi membrane. PA kinase (1-16:0, 2-16:1), Golgi membrane (reversible), no gene assigned.
- phosphatidate (1-16:0, 2-16:1) [Golgi membrane] -> phosphatidate (1-16:0, 2-16:1) [endoplasmic reticulum membrane]. phosphatidate (1-16:0, 2-16:1) transport, ER membrane-Golgi membrane (reversible), no gene assigned.
- phosphatidate (1-16:0, 2-16:1) [endoplasmic reticulum membrane] -> phosphatidate (1-16:0, 2-16:1) [mitochondrial membrane]. phosphatidate (1-16:0, 2-16:1) transport, ER membrane-mitochondrial membrane, no gene assigned.
- phosphatidate (1-16:0, 2-16:1) [mitochondrial membrane] -> phosphatidate (1-16:0, 2-16:1) [endoplasmic reticulum membrane]. phosphatidate (1-16:0, 2-16:1) transport, ER membrane-mitochondrial membrane (reversible), no gene assigned.
- phosphatidate (1-16:0, 2-16:1) [endoplasmic reticulum membrane] -> phosphatidate (1-16:0, 2-16:1) [Golgi membrane]. phosphatidate (1-16:0, 2-16:1) transport, ER membrane-Golgi membrane, no gene assigned.
- phosphatidate (1-16:0, 2-16:1) [endoplasmic reticulum membrane] -> phosphatidate (1-16:0, 2-16:1) [vacuolar membrane]. phosphatidate (1-16:0, 2-16:1) transport, ER membrane-vacuolar membrane, no gene assigned.
- phosphatidate (1-16:0, 2-16:1) + ATP -> ADP + 1,2-diacylglycerol 3-diphosphate (1-16:0, 2-16:1) in the vacuolar membrane. PA kinase (1-16:0, 2-16:1), vacuolar membrane, no gene assigned.
- ADP + 1,2-diacylglycerol 3-diphosphate (1-16:0, 2-16:1) -> phosphatidate (1-16:0, 2-16:1) + ATP in the vacuolar membrane. PA kinase (1-16:0, 2-16:1), vacuolar membrane (reversible), no gene assigned.
- phosphatidate (1-16:0, 2-16:1) [vacuolar membrane] -> phosphatidate (1-16:0, 2-16:1) [endoplasmic reticulum membrane]. phosphatidate (1-16:0, 2-16:1) transport, ER membrane-vacuolar membrane (reversible), no gene assigned.
- phosphatidate (1-16:0, 2-16:1) [endoplasmic reticulum membrane] -> 0.64487 phosphatidate backbone [endoplasmic reticulum membrane] + 0.256429 C16:0 chain [cytoplasm] + 0.254413 C16:1 chain [cytoplasm]. phosphatidate (1-16:0, 2-16:1) [endoplasmic reticulum membrane] SLIME rxn, no gene assigned.
- phosphatidate backbone [endoplasmic reticulum membrane] -> phosphatidate backbone [cytoplasm]. phosphatidate transport, no gene assigned.
- phosphatidate (1-16:0, 2-16:1) [endoplasmic reticulum membrane] -> phosphatidate (1-16:0, 2-16:1) [cell envelope]. phosphatidate (1-16:0, 2-16:1) transport, cell envelope-ER membrane (reversible), no gene assigned.
- phosphatidate (1-16:0, 2-16:1) [cell envelope] -> phosphatidate (1-16:0, 2-16:1) [endoplasmic reticulum membrane]. phosphatidate (1-16:0, 2-16:1) transport, cell envelope-ER membrane, no gene assigned.
- H2O + 1,2-diacylglycerol 3-diphosphate (1-16:1, 2-16:1) -> phosphate + phosphatidate (1-16:1, 2-16:1) + H+ in the Golgi membrane. DGPP phosphatase (1-16:1, 2-16:1), Golgi membrane (EC 3.1.3.-, 3.1.3.4), encoded by LPP1.
- phosphatidate (1-16:1, 2-16:1) + ATP -> ADP + 1,2-diacylglycerol 3-diphosphate (1-16:1, 2-16:1) in the Golgi membrane. PA kinase (1-16:1, 2-16:1), Golgi membrane, no gene assigned.
- ADP + 1,2-diacylglycerol 3-diphosphate (1-16:1, 2-16:1) -> phosphatidate (1-16:1, 2-16:1) + ATP in the Golgi membrane. PA kinase (1-16:1, 2-16:1), Golgi membrane (reversible), no gene assigned.
- phosphatidate (1-16:1, 2-16:1) [Golgi membrane] -> phosphatidate (1-16:1, 2-16:1) [endoplasmic reticulum membrane]. phosphatidate (1-16:1, 2-16:1) transport, ER membrane-Golgi membrane (reversible), no gene assigned.
- phosphatidate (1-16:1, 2-16:1) [endoplasmic reticulum membrane] -> phosphatidate (1-16:1, 2-16:1) [mitochondrial membrane]. phosphatidate (1-16:1, 2-16:1) transport, ER membrane-mitochondrial membrane, no gene assigned.
- phosphatidate (1-16:1, 2-16:1) [mitochondrial membrane] -> phosphatidate (1-16:1, 2-16:1) [endoplasmic reticulum membrane]. phosphatidate (1-16:1, 2-16:1) transport, ER membrane-mitochondrial membrane (reversible), no gene assigned.
- phosphatidate (1-16:1, 2-16:1) [endoplasmic reticulum membrane] -> phosphatidate (1-16:1, 2-16:1) [Golgi membrane]. phosphatidate (1-16:1, 2-16:1) transport, ER membrane-Golgi membrane, no gene assigned.
- phosphatidate (1-16:1, 2-16:1) [endoplasmic reticulum membrane] -> phosphatidate (1-16:1, 2-16:1) [vacuolar membrane]. phosphatidate (1-16:1, 2-16:1) transport, ER membrane-vacuolar membrane, no gene assigned.
- phosphatidate (1-16:1, 2-16:1) + ATP -> ADP + 1,2-diacylglycerol 3-diphosphate (1-16:1, 2-16:1) in the vacuolar membrane. PA kinase (1-16:1, 2-16:1), vacuolar membrane, no gene assigned.
- ADP + 1,2-diacylglycerol 3-diphosphate (1-16:1, 2-16:1) -> phosphatidate (1-16:1, 2-16:1) + ATP in the vacuolar membrane. PA kinase (1-16:1, 2-16:1), vacuolar membrane (reversible), no gene assigned.
- phosphatidate (1-16:1, 2-16:1) [vacuolar membrane] -> phosphatidate (1-16:1, 2-16:1) [endoplasmic reticulum membrane]. phosphatidate (1-16:1, 2-16:1) transport, ER membrane-vacuolar membrane (reversible), no gene assigned.
- phosphatidate (1-16:1, 2-16:1) [endoplasmic reticulum membrane] -> 0.64487 phosphatidate backbone [endoplasmic reticulum membrane] + 0.508826 C16:1 chain [cytoplasm]. phosphatidate (1-16:1, 2-16:1) [endoplasmic reticulum membrane] SLIME rxn, no gene assigned.
- phosphatidate (1-16:1, 2-16:1) [endoplasmic reticulum membrane] -> phosphatidate (1-16:1, 2-16:1) [cell envelope]. phosphatidate (1-16:1, 2-16:1) transport, cell envelope-ER membrane (reversible), no gene assigned.
- phosphatidate (1-16:1, 2-16:1) [cell envelope] -> phosphatidate (1-16:1, 2-16:1) [endoplasmic reticulum membrane]. phosphatidate (1-16:1, 2-16:1) transport, cell envelope-ER membrane, no gene assigned.
- H2O + 1,2-diacylglycerol 3-diphosphate (1-18:0, 2-16:1) -> phosphate + phosphatidate (1-18:0, 2-16:1) + H+ in the Golgi membrane. DGPP phosphatase (1-18:0, 2-16:1), Golgi membrane (EC 3.1.3.-, 3.1.3.4), encoded by LPP1.
- phosphatidate (1-18:0, 2-16:1) + ATP -> ADP + 1,2-diacylglycerol 3-diphosphate (1-18:0, 2-16:1) in the Golgi membrane. PA kinase (1-18:0, 2-16:1), Golgi membrane, no gene assigned.
- ADP + 1,2-diacylglycerol 3-diphosphate (1-18:0, 2-16:1) -> phosphatidate (1-18:0, 2-16:1) + ATP in the Golgi membrane. PA kinase (1-18:0, 2-16:1), Golgi membrane (reversible), no gene assigned.
- phosphatidate (1-18:0, 2-16:1) [Golgi membrane] -> phosphatidate (1-18:0, 2-16:1) [endoplasmic reticulum membrane]. phosphatidate (1-18:0, 2-16:1) transport, ER membrane-Golgi membrane (reversible), no gene assigned.
- phosphatidate (1-18:0, 2-16:1) [endoplasmic reticulum membrane] -> phosphatidate (1-18:0, 2-16:1) [mitochondrial membrane]. phosphatidate (1-18:0, 2-16:1) transport, ER membrane-mitochondrial membrane, no gene assigned.
- phosphatidate (1-18:0, 2-16:1) [mitochondrial membrane] -> phosphatidate (1-18:0, 2-16:1) [endoplasmic reticulum membrane]. phosphatidate (1-18:0, 2-16:1) transport, ER membrane-mitochondrial membrane (reversible), no gene assigned.
- phosphatidate (1-18:0, 2-16:1) [endoplasmic reticulum membrane] -> phosphatidate (1-18:0, 2-16:1) [Golgi membrane]. phosphatidate (1-18:0, 2-16:1) transport, ER membrane-Golgi membrane, no gene assigned.
- phosphatidate (1-18:0, 2-16:1) [endoplasmic reticulum membrane] -> phosphatidate (1-18:0, 2-16:1) [vacuolar membrane]. phosphatidate (1-18:0, 2-16:1) transport, ER membrane-vacuolar membrane, no gene assigned.
- phosphatidate (1-18:0, 2-16:1) + ATP -> ADP + 1,2-diacylglycerol 3-diphosphate (1-18:0, 2-16:1) in the vacuolar membrane. PA kinase (1-18:0, 2-16:1), vacuolar membrane, no gene assigned.
- ADP + 1,2-diacylglycerol 3-diphosphate (1-18:0, 2-16:1) -> phosphatidate (1-18:0, 2-16:1) + ATP in the vacuolar membrane. PA kinase (1-18:0, 2-16:1), vacuolar membrane (reversible), no gene assigned.
- phosphatidate (1-18:0, 2-16:1) [vacuolar membrane] -> phosphatidate (1-18:0, 2-16:1) [endoplasmic reticulum membrane]. phosphatidate (1-18:0, 2-16:1) transport, ER membrane-vacuolar membrane (reversible), no gene assigned.
- phosphatidate (1-18:0, 2-16:1) [endoplasmic reticulum membrane] -> 0.67494 phosphatidate backbone [endoplasmic reticulum membrane] + 0.254413 C16:1 chain [cytoplasm] + 0.284483 C18:0 chain [cytoplasm]. phosphatidate (1-18:0, 2-16:1) [endoplasmic reticulum membrane] SLIME rxn, no gene assigned.
- phosphatidate (1-18:0, 2-16:1) [endoplasmic reticulum membrane] -> phosphatidate (1-18:0, 2-16:1) [cell envelope]. phosphatidate (1-18:0, 2-16:1) transport, cell envelope-ER membrane (reversible), no gene assigned.
- phosphatidate (1-18:0, 2-16:1) [cell envelope] -> phosphatidate (1-18:0, 2-16:1) [endoplasmic reticulum membrane]. phosphatidate (1-18:0, 2-16:1) transport, cell envelope-ER membrane, no gene assigned.
- H2O + 1,2-diacylglycerol 3-diphosphate (1-18:1, 2-16:1) -> phosphate + phosphatidate (1-18:1, 2-16:1) + H+ in the Golgi membrane. DGPP phosphatase (1-18:1, 2-16:1), Golgi membrane (EC 3.1.3.-, 3.1.3.4), encoded by LPP1.
- phosphatidate (1-18:1, 2-16:1) + ATP -> ADP + 1,2-diacylglycerol 3-diphosphate (1-18:1, 2-16:1) in the Golgi membrane. PA kinase (1-18:1, 2-16:1), Golgi membrane, no gene assigned.
- ADP + 1,2-diacylglycerol 3-diphosphate (1-18:1, 2-16:1) -> phosphatidate (1-18:1, 2-16:1) + ATP in the Golgi membrane. PA kinase (1-18:1, 2-16:1), Golgi membrane (reversible), no gene assigned.
- phosphatidate (1-18:1, 2-16:1) [Golgi membrane] -> phosphatidate (1-18:1, 2-16:1) [endoplasmic reticulum membrane]. phosphatidate (1-18:1, 2-16:1) transport, ER membrane-Golgi membrane (reversible), no gene assigned.
- phosphatidate (1-18:1, 2-16:1) [endoplasmic reticulum membrane] -> phosphatidate (1-18:1, 2-16:1) [mitochondrial membrane]. phosphatidate (1-18:1, 2-16:1) transport, ER membrane-mitochondrial membrane, no gene assigned.
- phosphatidate (1-18:1, 2-16:1) [mitochondrial membrane] -> phosphatidate (1-18:1, 2-16:1) [endoplasmic reticulum membrane]. phosphatidate (1-18:1, 2-16:1) transport, ER membrane-mitochondrial membrane (reversible), no gene assigned.
- phosphatidate (1-18:1, 2-16:1) [endoplasmic reticulum membrane] -> phosphatidate (1-18:1, 2-16:1) [Golgi membrane]. phosphatidate (1-18:1, 2-16:1) transport, ER membrane-Golgi membrane, no gene assigned.
- phosphatidate (1-18:1, 2-16:1) [endoplasmic reticulum membrane] -> phosphatidate (1-18:1, 2-16:1) [vacuolar membrane]. phosphatidate (1-18:1, 2-16:1) transport, ER membrane-vacuolar membrane, no gene assigned.
- phosphatidate (1-18:1, 2-16:1) + ATP -> ADP + 1,2-diacylglycerol 3-diphosphate (1-18:1, 2-16:1) in the vacuolar membrane. PA kinase (1-18:1, 2-16:1), vacuolar membrane, no gene assigned.
- ADP + 1,2-diacylglycerol 3-diphosphate (1-18:1, 2-16:1) -> phosphatidate (1-18:1, 2-16:1) + ATP in the vacuolar membrane. PA kinase (1-18:1, 2-16:1), vacuolar membrane (reversible), no gene assigned.
- phosphatidate (1-18:1, 2-16:1) [vacuolar membrane] -> phosphatidate (1-18:1, 2-16:1) [endoplasmic reticulum membrane]. phosphatidate (1-18:1, 2-16:1) transport, ER membrane-vacuolar membrane (reversible), no gene assigned.
- phosphatidate (1-18:1, 2-16:1) [endoplasmic reticulum membrane] -> 0.672924 phosphatidate backbone [endoplasmic reticulum membrane] + 0.254413 C16:1 chain [cytoplasm] + 0.282467 C18:1 chain [cytoplasm]. phosphatidate (1-18:1, 2-16:1) [endoplasmic reticulum membrane] SLIME rxn, no gene assigned.
- phosphatidate (1-18:1, 2-16:1) [endoplasmic reticulum membrane] -> phosphatidate (1-18:1, 2-16:1) [cell envelope]. phosphatidate (1-18:1, 2-16:1) transport, cell envelope-ER membrane (reversible), no gene assigned.
- phosphatidate (1-18:1, 2-16:1) [cell envelope] -> phosphatidate (1-18:1, 2-16:1) [endoplasmic reticulum membrane]. phosphatidate (1-18:1, 2-16:1) transport, cell envelope-ER membrane, no gene assigned.
- H2O + 1,2-diacylglycerol 3-diphosphate (1-16:0, 2-18:1) -> phosphate + phosphatidate (1-16:0, 2-18:1) + H+ in the Golgi membrane. DGPP phosphatase (1-16:0, 2-18:1), Golgi membrane (EC 3.1.3.-, 3.1.3.4), encoded by LPP1.
- phosphatidate (1-16:0, 2-18:1) + ATP -> ADP + 1,2-diacylglycerol 3-diphosphate (1-16:0, 2-18:1) in the Golgi membrane. PA kinase (1-16:0, 2-18:1), Golgi membrane, no gene assigned.
- ADP + 1,2-diacylglycerol 3-diphosphate (1-16:0, 2-18:1) -> phosphatidate (1-16:0, 2-18:1) + ATP in the Golgi membrane. PA kinase (1-16:0, 2-18:1), Golgi membrane (reversible), no gene assigned.
- phosphatidate (1-16:0, 2-18:1) [Golgi membrane] -> phosphatidate (1-16:0, 2-18:1) [endoplasmic reticulum membrane]. phosphatidate (1-16:0, 2-18:1) transport, ER membrane-Golgi membrane (reversible), no gene assigned.
- phosphatidate (1-16:0, 2-18:1) [endoplasmic reticulum membrane] -> phosphatidate (1-16:0, 2-18:1) [mitochondrial membrane]. phosphatidate (1-16:0, 2-18:1) transport, ER membrane-mitochondrial membrane, no gene assigned.
- phosphatidate (1-16:0, 2-18:1) [mitochondrial membrane] -> phosphatidate (1-16:0, 2-18:1) [endoplasmic reticulum membrane]. phosphatidate (1-16:0, 2-18:1) transport, ER membrane-mitochondrial membrane (reversible), no gene assigned.
- phosphatidate (1-16:0, 2-18:1) [endoplasmic reticulum membrane] -> phosphatidate (1-16:0, 2-18:1) [Golgi membrane]. phosphatidate (1-16:0, 2-18:1) transport, ER membrane-Golgi membrane, no gene assigned.
- phosphatidate (1-16:0, 2-18:1) [endoplasmic reticulum membrane] -> phosphatidate (1-16:0, 2-18:1) [vacuolar membrane]. phosphatidate (1-16:0, 2-18:1) transport, ER membrane-vacuolar membrane, no gene assigned.
- phosphatidate (1-16:0, 2-18:1) + ATP -> ADP + 1,2-diacylglycerol 3-diphosphate (1-16:0, 2-18:1) in the vacuolar membrane. PA kinase (1-16:0, 2-18:1), vacuolar membrane, no gene assigned.
- ADP + 1,2-diacylglycerol 3-diphosphate (1-16:0, 2-18:1) -> phosphatidate (1-16:0, 2-18:1) + ATP in the vacuolar membrane. PA kinase (1-16:0, 2-18:1), vacuolar membrane (reversible), no gene assigned.
- phosphatidate (1-16:0, 2-18:1) [vacuolar membrane] -> phosphatidate (1-16:0, 2-18:1) [endoplasmic reticulum membrane]. phosphatidate (1-16:0, 2-18:1) transport, ER membrane-vacuolar membrane (reversible), no gene assigned.
- phosphatidate (1-16:0, 2-18:1) [endoplasmic reticulum membrane] -> 0.67494 phosphatidate backbone [endoplasmic reticulum membrane] + 0.256429 C16:0 chain [cytoplasm] + 0.282467 C18:1 chain [cytoplasm]. phosphatidate (1-16:0, 2-18:1) [endoplasmic reticulum membrane] SLIME rxn, no gene assigned.
- phosphatidate (1-16:0, 2-18:1) [endoplasmic reticulum membrane] -> phosphatidate (1-16:0, 2-18:1) [lipid particle]. phosphatidate (1-16:0, 2-18:1) transport, lipid particle-ER membrane (reversible), no gene assigned.
- phosphatidate (1-16:0, 2-18:1) [lipid particle] -> phosphatidate (1-16:0, 2-18:1) [endoplasmic reticulum membrane]. phosphatidate (1-16:0, 2-18:1) transport, lipid particle-ER membrane, no gene assigned.
- phosphatidate (1-16:0, 2-18:1) [endoplasmic reticulum membrane] -> phosphatidate (1-16:0, 2-18:1) [cell envelope]. phosphatidate (1-16:0, 2-18:1) transport, cell envelope-ER membrane (reversible), no gene assigned.
- phosphatidate (1-16:0, 2-18:1) [cell envelope] -> phosphatidate (1-16:0, 2-18:1) [endoplasmic reticulum membrane]. phosphatidate (1-16:0, 2-18:1) transport, cell envelope-ER membrane, no gene assigned.
- H2O + 1,2-diacylglycerol 3-diphosphate (1-16:1, 2-18:1) -> phosphate + phosphatidate (1-16:1, 2-18:1) + H+ in the Golgi membrane. DGPP phosphatase (1-16:1, 2-18:1), Golgi membrane (EC 3.1.3.-, 3.1.3.4), encoded by LPP1.
- phosphatidate (1-16:1, 2-18:1) + ATP -> ADP + 1,2-diacylglycerol 3-diphosphate (1-16:1, 2-18:1) in the Golgi membrane. PA kinase (1-16:1, 2-18:1), Golgi membrane, no gene assigned.
- ADP + 1,2-diacylglycerol 3-diphosphate (1-16:1, 2-18:1) -> phosphatidate (1-16:1, 2-18:1) + ATP in the Golgi membrane. PA kinase (1-16:1, 2-18:1), Golgi membrane (reversible), no gene assigned.
- phosphatidate (1-16:1, 2-18:1) [Golgi membrane] -> phosphatidate (1-16:1, 2-18:1) [endoplasmic reticulum membrane]. phosphatidate (1-16:1, 2-18:1) transport, ER membrane-Golgi membrane (reversible), no gene assigned.
- phosphatidate (1-16:1, 2-18:1) [endoplasmic reticulum membrane] -> phosphatidate (1-16:1, 2-18:1) [mitochondrial membrane]. phosphatidate (1-16:1, 2-18:1) transport, ER membrane-mitochondrial membrane, no gene assigned.
- phosphatidate (1-16:1, 2-18:1) [mitochondrial membrane] -> phosphatidate (1-16:1, 2-18:1) [endoplasmic reticulum membrane]. phosphatidate (1-16:1, 2-18:1) transport, ER membrane-mitochondrial membrane (reversible), no gene assigned.
- phosphatidate (1-16:1, 2-18:1) [endoplasmic reticulum membrane] -> phosphatidate (1-16:1, 2-18:1) [Golgi membrane]. phosphatidate (1-16:1, 2-18:1) transport, ER membrane-Golgi membrane, no gene assigned.
- phosphatidate (1-16:1, 2-18:1) [endoplasmic reticulum membrane] -> phosphatidate (1-16:1, 2-18:1) [vacuolar membrane]. phosphatidate (1-16:1, 2-18:1) transport, ER membrane-vacuolar membrane, no gene assigned.
- phosphatidate (1-16:1, 2-18:1) + ATP -> ADP + 1,2-diacylglycerol 3-diphosphate (1-16:1, 2-18:1) in the vacuolar membrane. PA kinase (1-16:1, 2-18:1), vacuolar membrane, no gene assigned.
- ADP + 1,2-diacylglycerol 3-diphosphate (1-16:1, 2-18:1) -> phosphatidate (1-16:1, 2-18:1) + ATP in the vacuolar membrane. PA kinase (1-16:1, 2-18:1), vacuolar membrane (reversible), no gene assigned.
- phosphatidate (1-16:1, 2-18:1) [vacuolar membrane] -> phosphatidate (1-16:1, 2-18:1) [endoplasmic reticulum membrane]. phosphatidate (1-16:1, 2-18:1) transport, ER membrane-vacuolar membrane (reversible), no gene assigned.
- phosphatidate (1-16:1, 2-18:1) [endoplasmic reticulum membrane] -> 0.672924 phosphatidate backbone [endoplasmic reticulum membrane] + 0.254413 C16:1 chain [cytoplasm] + 0.282467 C18:1 chain [cytoplasm]. phosphatidate (1-16:1, 2-18:1) [endoplasmic reticulum membrane] SLIME rxn, no gene assigned.
- phosphatidate (1-16:1, 2-18:1) [endoplasmic reticulum membrane] -> phosphatidate (1-16:1, 2-18:1) [lipid particle]. phosphatidate (1-16:1, 2-18:1) transport, lipid particle-ER membrane (reversible), no gene assigned.
- phosphatidate (1-16:1, 2-18:1) [lipid particle] -> phosphatidate (1-16:1, 2-18:1) [endoplasmic reticulum membrane]. phosphatidate (1-16:1, 2-18:1) transport, lipid particle-ER membrane, no gene assigned.
- phosphatidate (1-16:1, 2-18:1) [endoplasmic reticulum membrane] -> phosphatidate (1-16:1, 2-18:1) [cell envelope]. phosphatidate (1-16:1, 2-18:1) transport, cell envelope-ER membrane (reversible), no gene assigned.
- phosphatidate (1-16:1, 2-18:1) [cell envelope] -> phosphatidate (1-16:1, 2-18:1) [endoplasmic reticulum membrane]. phosphatidate (1-16:1, 2-18:1) transport, cell envelope-ER membrane, no gene assigned.
- H2O + 1,2-diacylglycerol 3-diphosphate (1-18:0, 2-18:1) -> phosphate + phosphatidate (1-18:0, 2-18:1) + H+ in the Golgi membrane. DGPP phosphatase (1-18:0, 2-18:1), Golgi membrane (EC 3.1.3.-, 3.1.3.4), encoded by LPP1.
- phosphatidate (1-18:0, 2-18:1) + ATP -> ADP + 1,2-diacylglycerol 3-diphosphate (1-18:0, 2-18:1) in the Golgi membrane. PA kinase (1-18:0, 2-18:1), Golgi membrane, no gene assigned.
- ADP + 1,2-diacylglycerol 3-diphosphate (1-18:0, 2-18:1) -> phosphatidate (1-18:0, 2-18:1) + ATP in the Golgi membrane. PA kinase (1-18:0, 2-18:1), Golgi membrane (reversible), no gene assigned.
- phosphatidate (1-18:0, 2-18:1) [Golgi membrane] -> phosphatidate (1-18:0, 2-18:1) [endoplasmic reticulum membrane]. phosphatidate (1-18:0, 2-18:1) transport, ER membrane-Golgi membrane (reversible), no gene assigned.
- phosphatidate (1-18:0, 2-18:1) [endoplasmic reticulum membrane] -> phosphatidate (1-18:0, 2-18:1) [Golgi membrane]. phosphatidate (1-18:0, 2-18:1) transport, ER membrane-Golgi membrane, no gene assigned.
- phosphatidate (1-18:0, 2-18:1) [endoplasmic reticulum membrane] -> phosphatidate (1-18:0, 2-18:1) [vacuolar membrane]. phosphatidate (1-18:0, 2-18:1) transport, ER membrane-vacuolar membrane, no gene assigned.
- phosphatidate (1-18:0, 2-18:1) + ATP -> ADP + 1,2-diacylglycerol 3-diphosphate (1-18:0, 2-18:1) in the vacuolar membrane. PA kinase (1-18:0, 2-18:1), vacuolar membrane, no gene assigned.
- ADP + 1,2-diacylglycerol 3-diphosphate (1-18:0, 2-18:1) -> phosphatidate (1-18:0, 2-18:1) + ATP in the vacuolar membrane. PA kinase (1-18:0, 2-18:1), vacuolar membrane (reversible), no gene assigned.
- phosphatidate (1-18:0, 2-18:1) [vacuolar membrane] -> phosphatidate (1-18:0, 2-18:1) [endoplasmic reticulum membrane]. phosphatidate (1-18:0, 2-18:1) transport, ER membrane-vacuolar membrane (reversible), no gene assigned.
- phosphatidate (1-18:0, 2-18:1) [endoplasmic reticulum membrane] -> 0.702993 phosphatidate backbone [endoplasmic reticulum membrane] + 0.284483 C18:0 chain [cytoplasm] + 0.282467 C18:1 chain [cytoplasm]. phosphatidate (1-18:0, 2-18:1) [endoplasmic reticulum membrane] SLIME rxn, no gene assigned.
- phosphatidate (1-18:0, 2-18:1) [endoplasmic reticulum membrane] -> phosphatidate (1-18:0, 2-18:1) [lipid particle]. phosphatidate (1-18:0, 2-18:1) transport, lipid particle-ER membrane (reversible), no gene assigned.
- phosphatidate (1-18:0, 2-18:1) [lipid particle] -> phosphatidate (1-18:0, 2-18:1) [endoplasmic reticulum membrane]. phosphatidate (1-18:0, 2-18:1) transport, lipid particle-ER membrane, no gene assigned.
- phosphatidate (1-18:0, 2-18:1) [endoplasmic reticulum membrane] -> phosphatidate (1-18:0, 2-18:1) [cell envelope]. phosphatidate (1-18:0, 2-18:1) transport, cell envelope-ER membrane (reversible), no gene assigned.
- phosphatidate (1-18:0, 2-18:1) [cell envelope] -> phosphatidate (1-18:0, 2-18:1) [endoplasmic reticulum membrane]. phosphatidate (1-18:0, 2-18:1) transport, cell envelope-ER membrane, no gene assigned.
- H2O + 1,2-diacylglycerol 3-diphosphate (1-18:1, 2-18:1) -> phosphate + phosphatidate (1-18:1, 2-18:1) + H+ in the Golgi membrane. DGPP phosphatase (1-18:1, 2-18:1), Golgi membrane (EC 3.1.3.-, 3.1.3.4), encoded by LPP1.
- phosphatidate (1-18:1, 2-18:1) + ATP -> ADP + 1,2-diacylglycerol 3-diphosphate (1-18:1, 2-18:1) in the Golgi membrane. PA kinase (1-18:1, 2-18:1), Golgi membrane, no gene assigned.
- ADP + 1,2-diacylglycerol 3-diphosphate (1-18:1, 2-18:1) -> phosphatidate (1-18:1, 2-18:1) + ATP in the Golgi membrane. PA kinase (1-18:1, 2-18:1), Golgi membrane (reversible), no gene assigned.
- phosphatidate (1-18:1, 2-18:1) [Golgi membrane] -> phosphatidate (1-18:1, 2-18:1) [endoplasmic reticulum membrane]. phosphatidate (1-18:1, 2-18:1) transport, ER membrane-Golgi membrane (reversible), no gene assigned.
- phosphatidate (1-18:1, 2-18:1) [endoplasmic reticulum membrane] -> phosphatidate (1-18:1, 2-18:1) [Golgi membrane]. phosphatidate (1-18:1, 2-18:1) transport, ER membrane-Golgi membrane, no gene assigned.
- phosphatidate (1-18:1, 2-18:1) [endoplasmic reticulum membrane] -> phosphatidate (1-18:1, 2-18:1) [vacuolar membrane]. phosphatidate (1-18:1, 2-18:1) transport, ER membrane-vacuolar membrane, no gene assigned.
- phosphatidate (1-18:1, 2-18:1) + ATP -> ADP + 1,2-diacylglycerol 3-diphosphate (1-18:1, 2-18:1) in the vacuolar membrane. PA kinase (1-18:1, 2-18:1), vacuolar membrane, no gene assigned.
- ADP + 1,2-diacylglycerol 3-diphosphate (1-18:1, 2-18:1) -> phosphatidate (1-18:1, 2-18:1) + ATP in the vacuolar membrane. PA kinase (1-18:1, 2-18:1), vacuolar membrane (reversible), no gene assigned.
- phosphatidate (1-18:1, 2-18:1) [vacuolar membrane] -> phosphatidate (1-18:1, 2-18:1) [endoplasmic reticulum membrane]. phosphatidate (1-18:1, 2-18:1) transport, ER membrane-vacuolar membrane (reversible), no gene assigned.
- phosphatidate (1-18:1, 2-18:1) [endoplasmic reticulum membrane] -> 0.700978 phosphatidate backbone [endoplasmic reticulum membrane] + 0.564934 C18:1 chain [cytoplasm]. phosphatidate (1-18:1, 2-18:1) [endoplasmic reticulum membrane] SLIME rxn, no gene assigned.
- phosphatidate (1-18:1, 2-18:1) [endoplasmic reticulum membrane] -> phosphatidate (1-18:1, 2-18:1) [lipid particle]. phosphatidate (1-18:1, 2-18:1) transport, lipid particle-ER membrane (reversible), no gene assigned.
- phosphatidate (1-18:1, 2-18:1) [lipid particle] -> phosphatidate (1-18:1, 2-18:1) [endoplasmic reticulum membrane]. phosphatidate (1-18:1, 2-18:1) transport, lipid particle-ER membrane, no gene assigned.
- phosphatidate (1-18:1, 2-18:1) [endoplasmic reticulum membrane] -> phosphatidate (1-18:1, 2-18:1) [cell envelope]. phosphatidate (1-18:1, 2-18:1) transport, cell envelope-ER membrane (reversible), no gene assigned.
- phosphatidate (1-18:1, 2-18:1) [cell envelope] -> phosphatidate (1-18:1, 2-18:1) [endoplasmic reticulum membrane]. phosphatidate (1-18:1, 2-18:1) transport, cell envelope-ER membrane, no gene assigned.
- H2O + episteryl palmitoleate -> H+ + palmitoleate + episterol in the lipid particle. episteryl ester hydrolase (16:1), lipid particle (EC 3.1.1.13), encoded by KLLA0_F15576g.
- palmitoleate [lipid particle] -> palmitoleate [cytoplasm]. hexadecenoate (n-C16:1) transport, cytoplasm-lipid particle (reversible), no gene assigned.
- palmitoleate -> 0.253405 fatty acid backbone + 0.254413 C16:1 chain in the cytoplasm. palmitoleate [cytoplasm] SLIME rxn, no gene assigned.
- palmitoleate [cytoplasm] -> palmitoleate [peroxisome]. fatty acid transport, no gene assigned.
- palmitoleate [peroxisome] -> palmitoleate [cytoplasm]. fatty acid transport (reversible), no gene assigned.
- palmitoleate [cytoplasm] -> palmitoleate [endoplasmic reticulum membrane]. palmitoleate transport, cytoplasm-ER membrane, no gene assigned.
- palmitoleate [endoplasmic reticulum membrane] -> palmitoleate [cytoplasm]. palmitoleate transport, cytoplasm-ER membrane (reversible), no gene assigned.
- palmitoleate [cytoplasm] -> palmitoleate [lipid particle]. hexadecenoate (n-C16:1) transport, cytoplasm-lipid particle, no gene assigned.
- palmitoleate [cytoplasm] -> palmitoleate [extracellular]. hexadecenoate (n-C16:1) transport (reversible), no gene assigned.
- palmitoleate [extracellular] -> palmitoleate [cytoplasm]. hexadecenoate (n-C16:1) transport, no gene assigned.
- palmitoleate [cytoplasm] -> palmitoleate [cell envelope]. palmitoleate transport, cell envelope-cytoplasm (reversible), no gene assigned.
- palmitoleate [cell envelope] -> palmitoleate [cytoplasm]. palmitoleate transport, cell envelope-cytoplasm, no gene assigned.
- episterol [lipid particle] -> episterol [endoplasmic reticulum membrane]. episterol transport, ER membrane-lipid particle (reversible), no gene assigned.
- episterol [endoplasmic reticulum membrane] -> episterol [lipid particle]. episterol transport, ER membrane-lipid particle, no gene assigned.
- episterol [endoplasmic reticulum membrane] -> episterol [cytoplasm]. episterol transport, cytoplasm-ER membrane (reversible), no gene assigned.
- episterol [cytoplasm] -> episterol [endoplasmic reticulum membrane]. episterol transport, cytoplasm-ER membrane, no gene assigned.
- episterol [cytoplasm] -> episterol [extracellular]. episterol transport (reversible), encoded by PDR11 or AUS1.
- episterol [extracellular] -> episterol [cytoplasm]. episterol transport, encoded by PDR11 or AUS1.
- H2O + episteryl oleate -> H+ + oleate + episterol in the lipid particle. episteryl ester hydrolase (18:1), lipid particle (EC 3.1.1.13), encoded by KLLA0_F15576g.
- H2O + fecosteryl palmitoleate -> fecosterol + H+ + palmitoleate in the lipid particle. fecosteryl ester hydrolase (16:1), lipid particle (EC 3.1.1.13), encoded by KLLA0_F15576g.
- fecosterol [lipid particle] -> fecosterol [endoplasmic reticulum membrane]. fecosterol transport, ER membrane-lipid particle (reversible), no gene assigned.
- fecosterol [endoplasmic reticulum membrane] -> fecosterol [lipid particle]. fecosterol transport, ER membrane-lipid particle, no gene assigned.
- fecosterol [endoplasmic reticulum membrane] -> fecosterol [cytoplasm]. fecosterol transport, cytoplasm-ER membrane (reversible), no gene assigned.
- fecosterol [cytoplasm] -> fecosterol [endoplasmic reticulum membrane]. fecosterol transport, cytoplasm-ER membrane, no gene assigned.
- fecosterol [cytoplasm] -> fecosterol [extracellular]. fecosterol transport (reversible), encoded by PDR11 or AUS1.
- fecosterol [extracellular] -> fecosterol [cytoplasm]. fecosterol transport, encoded by PDR11 or AUS1.
- fecosterol [cytoplasm] -> fecosterol [cell envelope]. fecosterol transport (reversible), encoded by PDR11 or AUS1.
- fecosterol [cell envelope] -> fecosterol [cytoplasm]. fecosterol transport, encoded by PDR11 or AUS1.
- H2O + fecosteryl oleate -> fecosterol + H+ + oleate in the lipid particle. fecosteryl ester hydrolase (18:1), lipid particle (EC 3.1.1.13), encoded by KLLA0_F15576g.
- H2O + lanosteryl palmitoleate -> H+ + palmitoleate + lanosterol in the lipid particle. lanosteryl ester hydrolase (16:1), lipid particle (EC 3.1.1.13), encoded by KLLA0_F15576g.
- lanosterol [lipid particle] -> lanosterol [endoplasmic reticulum membrane]. lanosterol transport, ER membrane-lipid particle (reversible), no gene assigned.
- lanosterol [endoplasmic reticulum membrane] -> lanosterol [lipid particle]. lanosterol transport, ER membrane-lipid particle, no gene assigned.
- lanosterol [endoplasmic reticulum membrane] -> lanosterol [cytoplasm]. lanosterol transport, cytoplasm-ER membrane (reversible), no gene assigned.
- lanosterol [cytoplasm] -> lanosterol [endoplasmic reticulum membrane]. lanosterol transport, cytoplasm-ER membrane, no gene assigned.
- lanosterol [cytoplasm] -> lanosterol [extracellular]. lanosterol transport (reversible), encoded by PDR11 or AUS1.
- lanosterol [extracellular] -> lanosterol [cytoplasm]. lanosterol transport, encoded by PDR11 or AUS1.